Glyoxylate and dicarboxylate metabolism - Polynucleobacter corsicus
KEGG pathway pcos00630
Organism: Polynucleobacter corsicus (Prokaryotes > Bacteria > Betaproteobacteria > Polynucleobacter)
Genes are placed on KEGG's reference pathway by orthology. The organism may not use every step.
Class: Metabolism > Carbohydrate metabolism

## Glyoxylate cycle (module M00012, complete in this genome)
1. Acetyl-CoA + Oxaloacetate <=> Citrate. Citrate + CoA <=> Acetyl-CoA + H2O + Oxaloacetate (R00351, EC 2.3.3.1). Catalysed by citrate synthase: C2747_04995, gltA (C2747_05800).
2. Citrate <=> cis-Aconitate. Citrate <=> cis-Aconitate + H2O (R01325, EC 4.2.1.3). Catalysed by aconitate hydratase 2 / 2-methylisocitrate dehydratase: C2747_05380.
3. cis-Aconitate <=> Isocitrate. Isocitrate <=> cis-Aconitate + H2O (R01900, EC 4.2.1.3). Catalysed by aconitate hydratase 2 / 2-methylisocitrate dehydratase: C2747_05380.
4. Isocitrate => Glyoxylate. Isocitrate <=> Succinate + Glyoxylate (R00479, EC 4.1.3.1). Catalysed by isocitrate/methylisocitrate lyase: aceA (C2747_07460).
5. Acetyl-CoA + Glyoxylate <=> (S)-Malate. (S)-Malate + CoA <=> Acetyl-CoA + H2O + Glyoxylate (R00472, EC 2.3.3.9). Catalysed by malate synthase: C2747_06090.
6. (S)-Malate <=> Oxaloacetate. (S)-Malate + NAD+ <=> Oxaloacetate + NADH + H+ (R00342, EC 1.1.1.37). Catalysed by malate dehydrogenase: C2747_05835.

## Propanoyl-CoA metabolism, propanoyl-CoA => succinyl-CoA (module M00741, partly present)
1. Propanoyl-CoA => (S)-Methylmalonyl-CoA. ATP + Propanoyl-CoA + HCO3- <=> ADP + Orthophosphate + (S)-Methylmalonyl-CoA (R01859, EC 6.4.1.3). Catalysed by propionyl-CoA carboxylase alpha subunit: accC (C2747_05230); propionyl-CoA carboxylase beta subunit: C2747_05225.
2. (S)-Methylmalonyl-CoA => (R)-Methylmalonyl-CoA. Reaction R02765. No gene is listed for this step.
3. (R)-Methylmalonyl-CoA <=> Succinyl-CoA (R00833, EC 5.4.99.2). Catalysed by methylmalonyl-CoA mutase: scpA (C2747_05215).

## Further reactions
  Acetyl-CoA => Acetoacetyl-CoA. 2 Acetyl-CoA <=> CoA + Acetoacetyl-CoA (R00238, EC 2.3.1.9). Catalysed by acetyl-CoA C-acetyltransferase: C2747_05300.
  Acetoacetyl-CoA => (R)-3-Hydroxybutanoyl-CoA. (R)-3-Hydroxybutanoyl-CoA + NADP+ <=> Acetoacetyl-CoA + NADPH + H+ (R01977, EC 1.1.1.36). Catalysed by acetoacetyl-CoA reductase: C2747_05285.
  2-Phosphoglycolate => Glycolate. 2-Phosphoglycolate + H2O <=> Glycolate + Orthophosphate (R01334, EC 3.1.3.18). Catalysed by phosphoglycolate phosphatase: C2747_07785.
  Glycolate + Oxygen <=> Glyoxylate + Hydrogen peroxide (R00475, EC 1.1.3.15). Catalysed by glycolate dehydrogenase FAD-linked subunit: C2747_08980; glycolate dehydrogenase FAD-binding subunit: glcE (C2747_08985); glycolate dehydrogenase iron-sulfur subunit: glcF (C2747_08990).
  Glyoxylate + L-Glutamate => 2-Oxoglutarate + Glycine. Glycine + 2-Oxoglutarate <=> Glyoxylate + L-Glutamate (R00372, EC 2.6.1.44). Catalysed by alanine-glyoxylate transaminase / serine-glyoxylate transaminase / serine-pyruvate transaminase: C2747_02270.
  Glyoxylate => Glycine. L-Alanine + Glyoxylate <=> Pyruvate + Glycine (R00369, EC 2.6.1.44). Catalysed by alanine-glyoxylate transaminase / serine-glyoxylate transaminase / serine-pyruvate transaminase: C2747_02270.
  Glycine => L-Serine. 5,10-Methylenetetrahydrofolate + Glycine + H2O <=> Tetrahydrofolate + L-Serine (R00945, EC 2.1.2.1). Catalysed by glycine hydroxymethyltransferase: C2747_01450.
  L-Serine + Glyoxylate <=> Hydroxypyruvate + Glycine (R00588, EC 2.6.1.45). Catalysed by alanine-glyoxylate transaminase / serine-glyoxylate transaminase / serine-pyruvate transaminase: C2747_02270.
  Hydroxypyruvate => D-Glycerate. D-Glycerate + NAD+ <=> Hydroxypyruvate + NADH + H+ (R01388, EC 1.1.1.81). Catalysed by glyoxylate/hydroxypyruvate/2-ketogluconate reductase: C2747_07820.
  Hydroxypyruvate => D-Glycerate. D-Glycerate + NADP+ <=> Hydroxypyruvate + NADPH + H+ (R01392, EC 1.1.1.79, 1.1.1.81). Catalysed by glyoxylate/hydroxypyruvate/2-ketogluconate reductase: C2747_07820.
  Glycine => Ammonia. Glycine + Tetrahydrofolate + NAD+ <=> 5,10-Methylenetetrahydrofolate + Ammonia + CO2 + NADH + H+ (R01221, EC 1.4.1.27). Catalysed by dihydrolipoyl dehydrogenase: lpdA (C2747_04865), lpdA (C2747_05935); glycine cleavage system H protein: gcvH (C2747_00130).
  Glyoxylate => 2-Hydroxy-3-oxopropanoate. 2 Glyoxylate <=> 2-Hydroxy-3-oxopropanoate + CO2 (R00013, EC 4.1.1.47). Catalysed by tartronate-semialdehyde synthase: gcl (C2747_05480).
  Formate <=> CO2. Formate + NAD+ <=> H+ + CO2 + NADH (R00519, EC 1.17.1.9). Catalysed by formate dehydrogenase major subunit: fdhF (C2747_03850), C2747_06680; formate dehydrogenase iron-sulfur subunit: C2747_06675; formate dehydrogenase subunit gamma: C2747_06665; formate dehydrogenase beta subunit: C2747_03845.
  Oxalyl-CoA => Formyl-CoA. Oxalyl-CoA <=> Formyl-CoA + CO2 (R01908, EC 4.1.1.8). Catalysed by oxalyl-CoA decarboxylase: oxc (C2747_02435).
  Formyl-CoA => Oxalyl-CoA + Formate. Formyl-CoA + Oxalate <=> Formate + Oxalyl-CoA (R07290, EC 2.8.3.16). Catalysed by formyl-CoA transferase: frc (C2747_02440), frc (C2747_02445).
  Glycolate <=> Glyoxylate. Glycolate + NADP+ <=> Glyoxylate + NADPH + H+ (R00465, EC 1.1.1.79). Catalysed by glyoxylate/hydroxypyruvate/2-ketogluconate reductase: C2747_07820.
  Glycolate => Glyoxylate. Glycolate + Acceptor <=> Glyoxylate + Reduced acceptor (R00476, EC 1.1.99.14). Catalysed by glycolate dehydrogenase FAD-linked subunit: C2747_08980; glycolate dehydrogenase FAD-binding subunit: glcE; glycolate dehydrogenase iron-sulfur subunit: glcF.
  Hydroxypyruvate <=> 2-Hydroxy-3-oxopropanoate (R01394, EC 5.3.1.22). Catalysed by hydroxypyruvate isomerase: hyi (C2747_05485).
  D-Glycerate <=> 2-Hydroxy-3-oxopropanoate. D-Glycerate + NAD+ <=> 2-Hydroxy-3-oxopropanoate + NADH + H+ (R01745, EC 1.1.1.60). Catalysed by 2-hydroxy-3-oxopropionate reductase: glxR (C2747_05490).
  D-Glycerate <=> 2-Hydroxy-3-oxopropanoate. D-Glycerate + NADP+ <=> 2-Hydroxy-3-oxopropanoate + NADPH + H+ (R01747, EC 1.1.1.60). Catalysed by 2-hydroxy-3-oxopropionate reductase: glxR.
  D-Glycerate => 2-Phospho-D-glycerate. D-Glycerate + ATP <=> 2-Phospho-D-glycerate + ADP (R08572, EC 2.7.1.165). Catalysed by glycerate 2-kinase: C2747_09450.
  Acetate => Acetyl-CoA. ATP + Acetate + CoA <=> AMP + Diphosphate + Acetyl-CoA (R00235, EC 6.2.1.1). Catalysed by acetyl-CoA synthetase: acs (C2747_03815).
  N-Formylderivatives => Formate. 10-Formyltetrahydrofolate + H2O <=> Formate + Tetrahydrofolate (R00944, EC 3.5.1.10). Catalysed by formyltetrahydrofolate deformylase: purU (C2747_03755).
  meso-Tartaric acid <=> 2-Hydroxy-3-oxosuccinate. meso-Tartaric acid + NAD+ <=> 2-Hydroxy-3-oxosuccinate + NADH + H+ (R02545, EC 1.1.1.93). Catalysed by tartrate dehydrogenase/decarboxylase / D-malate dehydrogenase: C2747_06265.
  (R,R)-Tartaric acid <=> 2-Hydroxy-3-oxosuccinate. (R,R)-Tartaric acid + NAD+ <=> 2-Hydroxy-3-oxosuccinate + NADH + H+ (R06180, EC 1.1.1.93). Catalysed by tartrate dehydrogenase/decarboxylase / D-malate dehydrogenase: C2747_06265.

## Compounds on the reference map, across all species
Oxygen; CO2; Ammonia; Pyruvate; Acetyl-CoA; L-Glutamate; 2-Oxoglutarate; Hydrogen peroxide; Acetate; Oxaloacetate; Glycine; Succinate; Glyoxylate; Formate; L-Glutamine; L-Serine; Succinyl-CoA; Propanoyl-CoA; Glycerone phosphate; Butanoyl-CoA; (S)-Malate; Citrate; Glycolate; Hydroxypyruvate; 3-Phospho-D-glycerate; Oxalate; D-Glycerate; Glycolaldehyde; Isocitrate; Oxalyl-CoA; Acetoacetyl-CoA; cis-Aconitate; meso-Tartaric acid; 2-Phospho-D-glycerate; (S)-Methylmalonyl-CoA; Formyl-CoA; Crotonoyl-CoA; Pentanoyl-CoA; (R,R)-Tartaric acid; Dihydroxyfumarate; 2-Phosphoglycolate; 4-Hydroxy-2-oxoglutarate; 2-Hydroxy-3-oxopropanoate; D-Ribulose 1,5-bisphosphate; (R)-Methylmalonyl-CoA; Ethylene glycol; Mesaconate; 3-Ethylmalate; 3-Oxalomalate; 3-Propylmalate; Formyl phosphate; 2-Hydroxy-3-oxoadipate; 2-Hydroxy-3-oxosuccinate; trans-2,3-Epoxysuccinate; (R)-3-Hydroxybutanoyl-CoA; L-threo-3-Methylaspartate; L-Malyl-CoA; L-erythro-3-Methylmalyl-CoA; 2-Methylfumaryl-CoA; N-Formylderivatives; (2S)-Ethylmalonyl-CoA; (2S)-Methylsuccinyl-CoA; (2R)-Ethylmalonyl-CoA; D-Ribulose 1-phosphate

## Modules complete in this genome
  Glyoxylate cycle (M00012)

## Related pathways
  Glycolysis / Gluconeogenesis; Citrate cycle (TCA cycle); Pentose phosphate pathway; Ascorbate and aldarate metabolism; Fatty acid degradation; Purine metabolism; Alanine, aspartate and glutamate metabolism; Glycine, serine and threonine metabolism; Pyruvate metabolism; Carbon fixation by Calvin cycle; Vitamin B6 metabolism; Nitrogen metabolism
